# DNA damage response > DNA damage sensing and signalling > ATM pathway > MRN damage sensor complex > component NBS1

Organism: Solanum lycopersicum
Source: MapMan bin assignment (MapMan store resource 539)

Genes assigned to this bin (1):
- Solyc02g081520

Identifier: 14.1.1.1.3
Parent bin: DNA damage response > DNA damage sensing and signalling > ATM pathway > MRN damage sensor complex
